# Protein translocation > chloroplast > inner envelope TIC translocation system > redox regulon complex > component Tic62

Organism: Daucus carota
Source: MapMan bin assignment (PLAZA 5.0)

Genes assigned to this bin (1):
- DCAR_022090

Identifier: 23.1.3.5.3
Parent bin: Protein translocation > chloroplast > inner envelope TIC translocation system > redox regulon complex
